One subsystem of EMBL GEMs Rhizobium oryziradicis N19, a genome-scale metabolic model of Rhizobium oryziradicis N19: 6 reactions and 6 genes.
The model file names no subsystems; reactions are grouped by the subsystem or pathway that their identifiers have in BiGG, VMH, KEGG or MetaCyc, so a group may be only a fragment of its pathway.

1. 3  nucleotidase  3  AMP, EC 3.1.3.6
   H2O + 3'-AMP → Adenosine + Phosphate  (cytosol)
   Genes: WP_075640761.1

2. 3  nucleotidase  3  UMP, EC 3.1.3.6
   H2O + 3'-UMP → Phosphate + Uridine  (cytosol)
   Genes: WP_075640761.1

3. 3  nucleotidase  3  cMP, EC 3.1.3.6
   H2O + 3'-cmp → Cytidine + Phosphate  (cytosol)
   Genes: WP_075640761.1

4. 3  nucleotidase  guanosine 3  phosphate, EC 3.1.3.6
   H2O + 3'-GMP → Guanosine + Phosphate  (cytosol)
   Genes: WP_075640761.1

5. Phosphoribosylformylglycinamidine synthase, EC 6.3.5.3
   ATP + N2-Formyl-N1-(5-phospho-D-ribosyl)glycinamide + L-Glutamine + H2O → ADP + 2-(Formamido)-N1-(5-phospho-D-ribosyl)acetamidine + L-Glutamate + 2 H+ + Phosphate  (cytosol)
   Genes: WP_075640673.1 and WP_075640674.1 and WP_075640696.1

6. Uricase, EC 1.7.3.3
   2 H2O + O2 + Urate → Allantoin + CO2 + Hydrogen peroxide  (cytosol)
   Genes: WP_075639787.1 or WP_075639790.1

Subsystem: Nucleotides and nucleic acids